One carbon pool by folate - Amycolatopsis orientalis
KEGG pathway aori00670
Organism: Amycolatopsis orientalis (Prokaryotes > Bacteria > Actinomycetota > Amycolatopsis)
The steps and any description are KEGG's general ones. This genome's genes are matched to them by orthology.
Class: Metabolism > Metabolism of cofactors and vitamins

C1-unit interconversion, prokaryotes (module M00140, partly present):
Step 1: Tetrahydrofolate <=> 5,10-Methylenetetrahydrofolate. 5,10-Methylenetetrahydrofolate + Glycine + H2O <=> Tetrahydrofolate + L-Serine (R00945, EC 2.1.2.1). Catalysed by glycine hydroxymethyltransferase: SD37_29690, glyA (SD37_02865).
Step 2: 5,10-Methylenetetrahydrofolate <=> 5,10-Methenyltetrahydrofolate. 5,10-Methylenetetrahydrofolate + NADP+ <=> 5,10-Methenyltetrahydrofolate + NADPH (R01220, EC 1.5.1.5). Catalysed by methylenetetrahydrofolate dehydrogenase (NADP+) / methenyltetrahydrofolate cyclohydrolase: SD37_21230.
Step 3: 5,10-Methenyltetrahydrofolate <=> 10-Formyltetrahydrofolate. 5,10-Methenyltetrahydrofolate + H2O <=> 10-Formyltetrahydrofolate + H+ (R01655, EC 3.5.4.9). Catalysed by methylenetetrahydrofolate dehydrogenase (NADP+) / methenyltetrahydrofolate cyclohydrolase: SD37_21230; methenyltetrahydrofolate cyclohydrolase: SD37_21225.
Step 4: 10-Formyltetrahydrofolate <=> Tetrahydrofolate. Reaction R00943. No gene is listed for this step.

Further reactions:
  5-Methyltetrahydrofolate <=> Tetrahydrofolate. 5-Methyltetrahydrofolate + L-Homocysteine <=> Tetrahydrofolate + L-Methionine (R00946, EC 2.1.1.13). Catalysed by 5-methyltetrahydrofolate--homocysteine methyltransferase: SD37_19505, SD37_28755.
  Tetrahydrofolate <=> 5,10-Methylenetetrahydrofolate. [Protein]-S8-aminomethyldihydrolipoyllysine + Tetrahydrofolate <=> Dihydrolipoylprotein + 5,10-Methylenetetrahydrofolate + Ammonia (R04125, EC 2.1.2.10). Catalysed by glycine cleavage system T protein (aminomethyltransferase): SD37_29700.
  5,10-Methylenetetrahydrofolate <=> Tetrahydrofolate. 5,10-Methylenetetrahydrofolate + dUMP + NADPH + H+ <=> Tetrahydrofolate + dTMP + NADP+ (R06613, EC 2.1.1.148). Catalysed by thymidylate synthase (FAD): thyX (SD37_12215).
  5,10-Methylenetetrahydrofolate => 5-Methyltetrahydrofolate. 5-Methyltetrahydrofolate + NAD+ <=> 5,10-Methylenetetrahydrofolate + NADH + H+ (R07168, EC 1.5.1.54). Catalysed by methylenetetrahydrofolate reductase (NADH): SD37_12605.
  5,10-Methenyltetrahydrofolate => Folinic acid. Folinic acid <=> 5,10-Methenyltetrahydrofolate + H2O (R02300, EC 2.1.2.10). Catalysed by glycine cleavage system T protein (aminomethyltransferase): SD37_29700.
  Folinic acid => 5,10-Methenyltetrahydrofolate. ATP + Folinic acid + H+ <=> ADP + Orthophosphate + 5,10-Methenyltetrahydrofolate (R02301, EC 6.3.3.2). Catalysed by 5-formyltetrahydrofolate cyclo-ligase: SD37_05360.
  5,10-Methenyltetrahydrofolate => Tetrahydrofolate. 5'-Phosphoribosylglycinamide + 5,10-Methenyltetrahydrofolate + H2O <=> 5'-Phosphoribosyl-N-formylglycinamide + Tetrahydrofolate (R04326, EC 2.1.2.2). Catalysed by phosphoribosylglycinamide formyltransferase 1: SD37_37235.
  10-Formyltetrahydrofolate => Tetrahydrofolate. L-Methionyl-tRNA + 10-Formyltetrahydrofolate <=> Tetrahydrofolate + N-Formylmethionyl-tRNA (R03940, EC 2.1.2.9). Catalysed by methionyl-tRNA formyltransferase: SD37_14795, SD37_18860.
  10-Formyltetrahydrofolate <=> Tetrahydrofolate. 10-Formyltetrahydrofolate + 5'-Phosphoribosylglycinamide <=> Tetrahydrofolate + 5'-Phosphoribosyl-N-formylglycinamide (R04325, EC 2.1.2.2). Catalysed by phosphoribosylglycinamide formyltransferase 1: SD37_37235.
  10-Formyltetrahydrofolate <=> Tetrahydrofolate. 10-Formyltetrahydrofolate + 1-(5'-Phosphoribosyl)-5-amino-4-imidazolecarboxamide <=> Tetrahydrofolate + 1-(5'-Phosphoribosyl)-5-formamido-4-imidazolecarboxamide (R04560, EC 2.1.2.3). Catalysed by phosphoribosylaminoimidazolecarboxamide formyltransferase / IMP cyclohydrolase: SD37_37230.

Modules complete in this genome:
  Methionine degradation (M00035)
  Betaine biosynthesis, choline => betaine (M00555)
  Glycine cleavage system (M00621)
